Organism: Oropetium thomaeum
Source: MapMan bin assignment (PLAZA 5.0)

Genes assigned to this bin (1):
- Ot_Chr2_g16180

MapMan bin: Vesicle trafficking > endocytic trafficking > ESCRT-mediated sorting > VPS4-VTA1 ESCRT-disassembly complex > regulatory component VTA1
Identifier: 22.4.1.4.2
Parent bin: Vesicle trafficking > endocytic trafficking > ESCRT-mediated sorting > VPS4-VTA1 ESCRT-disassembly complex
